Valine, leucine and isoleucine biosynthesis - Candidatus Tachikawaea gelatinosa
KEGG pathway sbw00290
Organism: Candidatus Tachikawaea gelatinosa (Prokaryotes > Bacteria > Enterobacteria > Tachikawaea)
The steps and any description are KEGG's general ones. This genome's genes are matched to them by orthology.
Only part of this genome's gene assignments is listed here.
Class: Metabolism > Amino acid metabolism

## Leucine biosynthesis, 2-oxoisovalerate => 2-oxoisocaproate (module M00432, complete in this genome)
1) 3-Methyl-2-oxobutanoic acid + Acetyl-CoA => alpha-Isopropylmalate. alpha-Isopropylmalate + CoA <=> Acetyl-CoA + 3-Methyl-2-oxobutanoic acid + H2O (R01213, EC 2.3.3.13). Catalysed by 2-isopropylmalate synthase: leuA (TGUWTKB_2260).
2) alpha-Isopropylmalate <=> (2R,3S)-3-Isopropylmalate. alpha-Isopropylmalate <=> 2-Isopropylmaleate + H2O (R03968, EC 4.2.1.33). Catalysed by 3-isopropylmalate/(R)-2-methylmalate dehydratase large subunit: leuC (TGUWTKB_2280); 3-isopropylmalate/(R)-2-methylmalate dehydratase small subunit: leuD (TGUWTKB_2290). Then: (2R,3S)-3-Isopropylmalate <=> 2-Isopropylmaleate + H2O (R04001, EC 4.2.1.33). Catalysed by 3-isopropylmalate/(R)-2-methylmalate dehydratase large subunit: leuC; 3-isopropylmalate/(R)-2-methylmalate dehydratase small subunit: leuD.
3) (2R,3S)-3-Isopropylmalate => 4-Methyl-2-oxopentanoate. (2R,3S)-3-Isopropylmalate + NAD+ <=> (2S)-2-Isopropyl-3-oxosuccinate + NADH + H+ (R04426, EC 1.1.1.85). Catalysed by 3-isopropylmalate dehydrogenase: leuB (TGUWTKB_2270). Then: 4-Methyl-2-oxopentanoate + CO2 <=> (2S)-2-Isopropyl-3-oxosuccinate (R01652). Non-enzymatic.

## Valine/isoleucine biosynthesis, pyruvate => valine / 2-oxobutanoate => isoleucine (module M00019, partly present)
1) Pyruvate => (S)-2-Acetolactate. (S)-2-Acetolactate + CO2 <=> 2 Pyruvate (R00226, EC 2.2.1.6). Catalysed by acetolactate synthase I/II/III large subunit: ilvI (TGUWTKB_2250); acetolactate synthase I/III small subunit: ilvH (TGUWTKB_2240).
2) (S)-2-Acetolactate <=> 3-Hydroxy-3-methyl-2-oxobutanoic acid (R05071, EC 1.1.1.86). Catalysed by ketol-acid reductoisomerase: ilvC (TGUWTKB_1620).
3) 3-Hydroxy-3-methyl-2-oxobutanoic acid <=> (R)-2,3-Dihydroxy-3-methylbutanoate. (R)-2,3-Dihydroxy-3-methylbutanoate + NADP+ <=> 3-Hydroxy-3-methyl-2-oxobutanoic acid + NADPH + H+ (R04440, EC 1.1.1.86). Catalysed by ketol-acid reductoisomerase: ilvC.
- Alternative to steps 2-3: (S)-2-Acetolactate => (R)-2,3-Dihydroxy-3-methylbutanoate. (R)-2,3-Dihydroxy-3-methylbutanoate + NADP+ <=> (S)-2-Acetolactate + NADPH + H+ (R04439, EC 1.1.1.86). Catalysed by ketol-acid reductoisomerase: ilvC.
4) (R)-2,3-Dihydroxy-3-methylbutanoate => 3-Methyl-2-oxobutanoic acid. (R)-2,3-Dihydroxy-3-methylbutanoate <=> 3-Methyl-2-oxobutanoic acid + H2O (R04441, EC 4.2.1.9). Catalysed by dihydroxy-acid dehydratase: ilvD (TGUWTKB_1600).
5) 3-Methyl-2-oxobutanoic acid => L-Valine. Reaction R01214.
6) New starting compound: 2-Oxobutanoate => (S)-2-Aceto-2-hydroxybutanoate. Pyruvate + 2-Oxobutanoate <=> (S)-2-Aceto-2-hydroxybutanoate + CO2 (R08648, EC 2.2.1.6). Catalysed by acetolactate synthase I/II/III large subunit: ilvI; acetolactate synthase I/III small subunit: ilvH.
7) (S)-2-Aceto-2-hydroxybutanoate <=> (R)-3-Hydroxy-3-methyl-2-oxopentanoate (R05069, EC 1.1.1.86). Catalysed by ketol-acid reductoisomerase: ilvC.
8) (R)-3-Hydroxy-3-methyl-2-oxopentanoate <=> (R)-2,3-Dihydroxy-3-methylpentanoate. (R)-2,3-Dihydroxy-3-methylpentanoate + NADP+ <=> (R)-3-Hydroxy-3-methyl-2-oxopentanoate + NADPH + H+ (R05068, EC 1.1.1.86). Catalysed by ketol-acid reductoisomerase: ilvC.
9) (R)-2,3-Dihydroxy-3-methylpentanoate => (S)-3-Methyl-2-oxopentanoic acid. (R)-2,3-Dihydroxy-3-methylpentanoate <=> (S)-3-Methyl-2-oxopentanoic acid + H2O (R05070, EC 4.2.1.9). Catalysed by dihydroxy-acid dehydratase: ilvD.
10) (S)-3-Methyl-2-oxopentanoic acid => L-Isoleucine. Reaction R02199.

## Isoleucine biosynthesis, pyruvate => 2-oxobutanoate (module M00535, partly present)
1) Pyruvate => (R)-2-Methylmalate. Reaction R07399.
2) (R)-2-Methylmalate => 2-Methylmaleate. (R)-2-Methylmalate <=> 2-Methylmaleate + H2O (R03896, EC 4.2.1.35). Catalysed by 3-isopropylmalate/(R)-2-methylmalate dehydratase large subunit: leuC; 3-isopropylmalate/(R)-2-methylmalate dehydratase small subunit: leuD.
3) 2-Methylmaleate => D-erythro-3-Methylmalate. 2-Methylmaleate + H2O <=> D-erythro-3-Methylmalate (R03898, EC 4.2.1.35). Catalysed by 3-isopropylmalate/(R)-2-methylmalate dehydratase large subunit: leuC; 3-isopropylmalate/(R)-2-methylmalate dehydratase small subunit: leuD.
4) D-erythro-3-Methylmalate => 2-Oxobutanoate. 2-Oxobutanoate + CO2 + NADH + H+ <=> D-erythro-3-Methylmalate + NAD+ (R00994, EC 1.1.1.85). Catalysed by 3-isopropylmalate dehydrogenase: leuB.

## Further reactions
- L-Threonine => 2-Oxobutanoate. L-Threonine <=> 2-Oxobutanoate + Ammonia (R00996, EC 4.3.1.19). Catalysed by threonine dehydratase: ilvA (TGUWTKB_1610).

## Modules complete in this genome
- Leucine biosynthesis, 2-oxoisovalerate => 2-oxoisocaproate (M00432)
